Organism: Peptostreptococcus anaerobius 653-L. Proteins placed by automatic annotation (unreviewed entries).

Sub-pathway: L-threonine from L-aspartate
Step 3 of 5: homoserine dehydrogenase (EC 1.1.1.3). Genes: HMPREF0631_0449 (D3MQM2)
  L-homoserine + NADP(+) = L-aspartate 4-semialdehyde + NADPH + H(+) [RHEA:15761]
Step 4 of 5: homoserine kinase (EC 2.7.1.39). Genes: thrB (HMPREF0631_0447, D3MQM0)
  L-homoserine + ATP = O-phospho-L-homoserine + ADP + H(+) [RHEA:13985]
Step 5 of 5: threonine synthase (EC 4.2.3.1). Genes: thrC (HMPREF0631_0448, D3MQM1)
  O-phospho-L-homoserine + H2O = L-threonine + phosphate [RHEA:10840]

Pathway: L-threonine biosynthesis (amino-acid biosynthesis) in Peptostreptococcus anaerobius 653-L.
